Acarbose and validamycin biosynthesis - Corynebacterium suedekumii
KEGG pathway csue00525
Organism: Corynebacterium suedekumii (Prokaryotes > Bacteria > Actinomycetota > Corynebacterium)
The steps and any description are KEGG's general ones. This genome's genes are matched to them by orthology.
Only part of this genome's gene assignments is listed here.
Class: Metabolism > Biosynthesis of other secondary metabolites

## Reactions
- D-Glucose 1-phosphate => dTDP-glucose. dTTP + D-Glucose 1-phosphate <=> Diphosphate + dTDP-glucose (R02328, EC 2.7.7.24). Catalysed by glucose-1-phosphate thymidylyltransferase: rfbA (QP029_05250).
- dTDP-glucose => dTDP-4-oxo-6-deoxy-D-glucose. dTDP-glucose <=> dTDP-4-oxo-6-deoxy-D-glucose + H2O (R06513, EC 4.2.1.46). Catalysed by dTDP-glucose 4,6-dehydratase: rfbB (QP029_05260).
